Pathway: Tyrosine metabolism - Candidatus Kirkpatrickella diaphorinae
KEGG pathway kdp00350
Organism: Candidatus Kirkpatrickella diaphorinae (Prokaryotes > Bacteria > Alphaproteobacteria > Kirkpatrickella)
Projected from a reference pathway through KEGG orthologs, so not all of it need apply to this organism.
Class: Metabolism > Amino acid metabolism

## Reactions
L-Tyrosine <=> 3-(4-Hydroxyphenyl)pyruvate. L-Tyrosine + 2-Oxoglutarate <=> 3-(4-Hydroxyphenyl)pyruvate + L-Glutamate (R00734, EC 2.6.1.1, 2.6.1.9). Catalysed by aspartate aminotransferase: N5W20_01900, N5W20_01905; histidinol-phosphate aminotransferase: hisC (N5W20_05130).
